A KEGG organism pathway
Organism: Pectobacterium cacticida (Prokaryotes > Bacteria > Enterobacteria > Pectobacterium)
Derived from the reference map by orthology, which does not show that the pathway is active here.

Reaction sequence 1
1. L-Glutamate => gamma-L-Glutamyl-L-cysteine. ATP + L-Glutamate + L-Cysteine <=> ADP + Orthophosphate + gamma-L-Glutamyl-L-cysteine (R00894, EC 6.3.2.2). Catalysed by glutamate---cysteine ligase: gshA (OI450_05250).
2. gamma-L-Glutamyl-L-cysteine => Glutathione. ATP + gamma-L-Glutamyl-L-cysteine + Glycine <=> ADP + Orthophosphate + Glutathione (R00497, EC 6.3.2.3). Catalysed by glutathione synthase: gshB (OI450_15485).

Further reactions
  5-Oxoproline => L-Glutamate. ATP + 5-Oxoproline + 2 H2O <=> ADP + Orthophosphate + L-Glutamate (R00251, EC 3.5.2.9). Catalysed by 5-oxoprolinase (ATP-hydrolysing) subunit A: OI450_17875, pxpA (OI450_12425); 5-oxoprolinase (ATP-hydrolysing) subunit B: pxpB (OI450_12435); 5-oxoprolinase (ATP-hydrolysing) subunit C: OI450_12430.
  NADPH + Glutathione disulfide => NADP+ + Glutathione. 2 Glutathione + NADP+ <=> Glutathione disulfide + NADPH + H+ (R00115, EC 1.8.1.7). Catalysed by glutathione reductase (NADPH): gorA (OI450_17990).
  Glutathione => Glutathione disulfide. Hydrogen peroxide + 2 Glutathione <=> Glutathione disulfide + 2 H2O (R00274, EC 1.11.1.9). Catalysed by glutathione peroxidase: OI450_08275.
  Cys-Gly => Glycine + L-Cysteine. Cys-Gly + H2O <=> L-Cysteine + Glycine (R00899, EC 3.4.11.1, 3.4.11.2, 3.4.11.23, 3.4.13.-). Catalysed by leucyl aminopeptidase: pepA (OI450_02630); aminopeptidase N: pepN (OI450_07815); dipeptidase D: pepD (OI450_12760); PepB aminopeptidase: pepB (OI450_13070).
  RX + Glutathione => R-S-Glutathione. RX + Glutathione <=> Halide + R-S-Glutathione (R03522, EC 2.5.1.18). Catalysed by glutathione S-transferase: OI450_06810, OI450_07275, gstA (OI450_08600).
  R-S-Cysteinylglycine => S-Substituted L-cysteine + Glycine. R-S-Cysteinylglycine + H2O <=> S-Substituted L-cysteine + Glycine (R04951, EC 3.4.11.1, 3.4.11.2, 3.4.11.23, 3.4.13.-). Catalysed by leucyl aminopeptidase: pepA; aminopeptidase N: pepN; dipeptidase D: pepD; PepB aminopeptidase: pepB.
  Glutathione <=> Cys-Gly + 5-Oxoproline (R11861, EC 4.3.2.7). Catalysed by glutathione-specific gamma-glutamylcyclotransferase: OI450_08860.
  NADP+ => NADPH. Isocitrate + NADP+ <=> 2-Oxoglutarate + CO2 + NADPH + H+ (R00267, EC 1.1.1.42). Catalysed by isocitrate dehydrogenase: icd (OI450_10230).
  NADP+ => NADPH. 6-Phospho-D-gluconate + NADP+ <=> D-Ribulose 5-phosphate + CO2 + NADPH + H+ (R01528, EC 1.1.1.44). Catalysed by 6-phosphogluconate dehydrogenase: gndA (OI450_06530).
  NADP+ => NADPH. beta-D-Glucose 6-phosphate + NADP+ <=> D-Glucono-1,5-lactone 6-phosphate + NADPH + H+ (R02736, EC 1.1.1.363, 1.1.1.49). Catalysed by glucose-6-phosphate 1-dehydrogenase: zwf (OI450_10370).
  L-Ornithine => Putrescine. L-Ornithine <=> Putrescine + CO2 (R00670, EC 4.1.1.17). Catalysed by ornithine decarboxylase: OI450_03820.
  Putrescine => Spermidine. S-Adenosylmethioninamine + Putrescine <=> 5'-Methylthioadenosine + Spermidine (R01920, EC 2.5.1.16). Catalysed by spermidine synthase: speE (OI450_13570).
  Cadaverine => Aminopropylcadaverine. S-Adenosylmethioninamine + Cadaverine <=> 5'-Methylthioadenosine + Aminopropylcadaverine (R08359, EC 2.5.1.16). Catalysed by spermidine synthase: speE.

Name of this pathway: Glutathione metabolism - Pectobacterium cacticida
KEGG pathway pcac00480
Class: Metabolism > Metabolism of other amino acids

Modules complete in this genome
  Glutathione biosynthesis, glutamate => glutathione (M00118)
